ROS detoxification in Rahnella aquatilis CIP 78 65 ATCC 33071
Subsystem of AGORA2 Rahnella aquatilis CIP 78 65 ATCC 33071, a genome-scale metabolic model of Rahnella aquatilis CIP 78 65 ATCC 33071, version 2.01. It holds 3 reactions and 6 genes.

1. Superoxide Dismutase (SPODM), EC 1.15.1.1
   2 H+ + 2 superoxide → Hydrogen peroxide + O2  (cytosol)
   Genes: RAHAQ2_RS00225
   KEGG R00275; MetaNetX MNXR104498

2. hydrogen peroxide reductase (thioredoxin) (THIORDXi), EC 1.11.1.7
   Hydrogen peroxide + Reduced thioredoxin → 2 H2O + Oxidized thioredoxin  (cytosol)
   Genes: RAHAQ2_RS21080 or RAHAQ2_RS09475
   MetaNetX MNXR84323

3. Hydrogen-Peroxide:Hydrogen-Peroxide Oxidoreductase Ec:1.11.1.6 (r0010)
   2 Hydrogen peroxide → 2 H2O + O2  (cytosol)
   Genes: RAHAQ2_RS09310 or RAHAQ2_RS20620 or RAHAQ2_RS06540
   MetaNetX MNXR1045